One subsystem of EMBL GEMs Vibrio ezurae NBRC 102218, a genome-scale metabolic model of Vibrio ezurae NBRC 102218: 3 reactions and 2 genes.
The model file names no subsystems; reactions are grouped by the subsystem or pathway that their identifiers have in BiGG, VMH, KEGG or MetaCyc, so a group may be only a fragment of its pathway.

1. Acetoin dehydrogenase, EC 1.1.1.303
   NAD+ + R Acetoin -> H+ + NADH + Diacetyl  (cytosol)
   Genes: WP_021713513.1

2. Acetoin dehydrogenase
   NADP+ + R Acetoin -> H+ + NADPH + Diacetyl  (cytosol)
   Genes: WP_021713513.1

3. HCO3 equilibration reaction, EC 4.2.1.1
   CO2 + H2O <-> H+ + Bicarbonate  (cytosol)
   Genes: WP_021712234.1 (can also be spontaneous)

Subsystem: Butanoate metabolism